MapMan bin: Protein homeostasis > ubiquitin-proteasome system > ubiquitin-fold protein conjugation > ubiquitin conjugation (ubiquitylation) > ubiquitin-ligase E3 activities > U-Box E3 ligase activities > bifunctional co-chaperone and E3 ubiquitin ligase (CHIP)
Species: Hordeum vulgare
Database: MapMan bin assignment (PLAZA 5.0)
Identifier: 19.2.2.1.4.2.3
Parent bin: Protein homeostasis > ubiquitin-proteasome system > ubiquitin-fold protein conjugation > ubiquitin conjugation (ubiquitylation) > ubiquitin-ligase E3 activities > U-Box E3 ligase activities

Genes assigned to this bin (2):
- Horvu_MOREX_1H01G015700
- Horvu_MOREX_7H01G435300
